Pathway: Naphthalene degradation - Staphylococcus schleiferi 2317-03
KEGG pathway sscz00626
Organism: Staphylococcus schleiferi 2317-03 (Prokaryotes > Bacteria > Bacilli > Staphylococcus)
The steps and any description are KEGG's general ones. This genome's genes are matched to them by orthology.
Class: Metabolism > Xenobiotics biodegradation and metabolism

[Reactions]
  1-Hydroxymethylnaphthalene => 1-Naphthaldehyde. 1-Hydroxymethylnaphthalene + NAD+ <=> 1-Naphthaldehyde + NADH + H+ (R06917, EC 1.1.1.1). Catalysed by acetaldehyde dehydrogenase / alcohol dehydrogenase: RN70_01040.
  (2-Naphthyl)methanol => 2-Naphthaldehyde. (2-Naphthyl)methanol + NAD+ <=> 2-Naphthaldehyde + NADH + H+ (R06927, EC 1.1.1.1). Catalysed by acetaldehyde dehydrogenase / alcohol dehydrogenase: RN70_01040.
